Organism: Artemisia annua. Proteins placed by automatic annotation (unreviewed entries).

Member: tRNA (guanine(46)-N(7))-methyltransferase (EC 2.1.1.33). Genes: CTI12_AA555190 (A0A2U1KWH7)
  guanosine(46) in tRNA + S-adenosyl-L-methionine = N(7)-methylguanosine(46) in tRNA + S-adenosyl-L-homocysteine [RHEA:42708]
Other members. Genes: CTI12_AA113290 (A0A2U1PTK9)

Pathway: N(7)-methylguanine-tRNA biosynthesis (trna modification) in Artemisia annua.
